# Cell wall organisation > pectin > homogalacturonan > biosynthesis > GAUT1:GAUT7 galacturonosyltransferase heterodimer > component GAUT1

Organism: Gossypium hirsutum
Source: MapMan bin assignment (PLAZA 5.0)

Genes assigned to this bin (5):
- Gohir.D11G087500
- Gohir.D08G149800
- Gohir.D07G150700
- Gohir.A08G128500
- Gohir.A11G083400

Identifier: 21.3.1.1.1.1
Parent bin: Cell wall organisation > pectin > homogalacturonan > biosynthesis > GAUT1:GAUT7 galacturonosyltransferase heterodimer
